One subsystem of EMBL GEMs Ulvibacter litoralis DSM 16195, a genome-scale metabolic model of Ulvibacter litoralis DSM 16195: 3 reactions and 1 gene.
The model file names no subsystems; reactions are grouped by the subsystem or pathway that their identifiers have in BiGG, VMH, KEGG or MetaCyc, so a group may be only a fragment of its pathway.

1. Mevalonate kinase  gtp, EC 2.7.1.36
   GTP + R Mevalonate => GDP + H+ + R 5 Phosphomevalonate  (cytosol)

2. Phosphomevalonate kinase, EC 2.7.4.2
   ATP + R 5 Phosphomevalonate => ADP + R 5 Diphosphomevalonate  (cytosol)

3. Diphosphomevalonate decarboxylase, EC 4.1.1.33
   ATP + R 5 Diphosphomevalonate => ADP + CO2 + Isopentenyl diphosphate + Phosphate  (cytosol)
   Genes: WP_093139825.1

Subsystem: Sterol Biosynthesis